Redox homeostasis > ascorbate-based redox regulation > cyt-b561 electron shuttle hemoprotein (CYBASC)
Dioscorea dumetorum, MapMan bin assignment (PLAZA 5.0)

Identifier: 10.5.5
Parent bin: Redox homeostasis > ascorbate-based redox regulation

Genes assigned to this bin (7):
DDU029G0068, DDU123G0020, DDU407G0667, DDU550G0495, DDU613G0488, DDU653G0030, DDU721G0099
